# Novobiocin biosynthesis - Candidatus Planktophila limnetica
KEGG pathway plim00401
Organism: Candidatus Planktophila limnetica (Prokaryotes > Bacteria > Actinomycetota > Planktophila)
The steps and any description are KEGG's general ones. This genome's genes are matched to them by orthology.
Class: Metabolism > Biosynthesis of other secondary metabolites

## Reactions
  L-Tyrosine <=> 3-(4-Hydroxyphenyl)pyruvate. L-Tyrosine + 2-Oxoglutarate <=> 3-(4-Hydroxyphenyl)pyruvate + L-Glutamate (R00734, EC 2.6.1.1, 2.6.1.9). Catalysed by aspartate aminotransferase: PHILAsVB114_01130; histidinol-phosphate aminotransferase: PHILAsVB114_04030.
  Prephenate => 3-(4-Hydroxyphenyl)pyruvate. Prephenate + NAD+ <=> 3-(4-Hydroxyphenyl)pyruvate + CO2 + NADH + H+ (R01728, EC 1.3.1.12). Catalysed by prephenate dehydrogenase: PHILAsVB114_03590.
